Organism: Zea mays CML103
Source: MaizeGDB_E2P2_CML103 E2P2 pathway table (computationally predicted pathway/genome database)

Steps:
1. α-linolenate + dioxygen => 9(S)-HPOTE (EC 1.13.11)
   no enzyme is linked to this step in the database
2. 9(S)-HPOTE => (3Z,6Z)-nonadienal + 9-oxo-nonanoate (EC 4.2.1.M17)
   no enzyme is linked to this step in the database
3. linoleate + dioxygen => (9S)-HPODE (EC 1.13.11.58)
   enzyme: linoleate 9S-lipoxygenase, encoded by Zm00021ab054560, Zm00021ab054570, Zm00021ab068020, Zm00021ab135060, Zm00021ab146030, Zm00021ab146050, Zm00021ab219760
4. (9S)-HPODE => (3Z)-nonenal + 9-oxo-nonanoate (EC 4.2.1.M17)
   no enzyme is linked to this step in the database

Genes (7): Zm00021ab054560, Zm00021ab054570, Zm00021ab068020, Zm00021ab135060, Zm00021ab146030, Zm00021ab146050, Zm00021ab219760

The pathway described above is: 9-lipoxygenase and 9-hydroperoxide lyase pathway

Identifier: PWY-5408
Synonyms: 9-lipoxygenase and 9-hydroperoxide lyase pathway
Pathway class: Fatty Acid Derivative Biosynthesis
Expected taxonomic range: Viridiplantae
Evidence in the reference record: experimental
References: PMID 16116284, 11828481, 12221977

Summary (from the reference record of this pathway):
Lipoxygenases (LOX) are ubiquitous enzymes in eukaryotes. Depending on the positional specificities, they are further classified as 9-LOX and 13-LOX, converting poly unsaturated fatty acids to 9-hydroperoxides and 13-hydroperoxides, respectively. In plants, most reported LOXs are 13-LOXs, which is important in the biosynthesis of plant hormone jasmonic acid. The hydroperoxide intermediates can be converted to aldehydes and oxoacids by hydroperoxide lyases (HPL). HPLs are divided into two groups, 9-HPL and 13-HPL, depending on their substrate preferences, either being 9-hydroperoxides, or 13-hydroperoxides. The aldehydes produced by 9-HPL are known as defense compounds, as well as special flavors. For example, (2E)-nonenal gives the cardboard flavor of aged beer, and the off-flavor of aged milled rice. 9-HPL activity has only been reported from a few plant species including rice and cucumber.
